Coenzyme metabolism > iron-sulfur cluster assembly machinery > plastid-to-cytosol iron-sulfur cluster transfer > transfer factor (NEET)
Beta vulgaris, MapMan bin assignment (PLAZA 5.0)

Identifier: 7.11.4.1
Parent bin: Coenzyme metabolism > iron-sulfur cluster assembly machinery > plastid-to-cytosol iron-sulfur cluster transfer

Genes assigned to this bin (1):
- EL10Ac3g05770
